Organism: Bythopirellula polymerisocia. Proteins placed by automatic annotation (unreviewed entries).

Member: glucuronate isomerase (EC 5.3.1.12). Genes: uxaC (Pla144_22430, A0A5C6CXV0)
  D-glucuronate = D-fructuronate [RHEA:13049]
  aldehydo-D-galacturonate = keto-D-tagaturonate [RHEA:27702]
Member: mannonate dehydratase (EC 4.2.1.8). Genes: uxuA_2 (Pla144_23520, A0A5C6CUQ0), uxuA_1 (Pla144_17290, A0A5C6D0M8)
  D-mannonate = 2-dehydro-3-deoxy-D-gluconate + H2O [RHEA:20097]

Pathway: pentose and glucuronate interconversion (carbohydrate metabolism) in Bythopirellula polymerisocia.
